# Protein biosynthesis > aminoacyl-tRNA synthetase activities > threonine-tRNA ligase

Organism: Zea mays
Source: MapMan bin assignment (MapMan store resource 537)

Genes assigned to this bin (3):
- LOC103626016 (threonine--tRNA ligase, mitochondrial-like)
- LOC103643444 (threonine--tRNA ligase, mitochondrial 1)
- LOC109940924 (threonine--tRNA ligase, chloroplastic/mitochondrial 2)

Identifier: 17.2.19
Parent bin: Protein biosynthesis > aminoacyl-tRNA synthetase activities
